Organism: Mus musculus (translated from human by orthology)

Regulation collected from pathway and interaction resources:
- Vdr (Vitamin D3 receptor) activates [this gene product] [SPIKE; PMID 11991950]
- Signalling regulators without a cited paper, each activates [this gene product]: Ebp, Egr1, Foxl2 [Wang]
- Signalling regulators without a cited paper, each acts on [this gene product]: Prkaca [iPTMnet]
- Nr1i3 (Nuclear receptor subfamily 1 group I member 3) induces transcription of [this gene product] [ExTRI, GEREDB, NTNU.Curated, SIGNOR, TRRUST, DoRothEA confidence D; PMID 10037683, 11075820, 11256950, 11502872, 12571232, 14570762, 14683479, 16449384, 16623664, 18303024, 18332083, 18677425, 19041682, 19467232, 19702527, 19928584, 21965327, 22484313, 22761658, 9742082]
- Nr1i2 (Nuclear receptor subfamily 1 group I member 2) induces transcription of [this gene product] [ARACNe-GTEx, ExTRI, TRRUST, DoRothEA confidence D; PMID 11114890, 11502872, 12571232, 14683479, 14709618, 18096673, 19928584, 20624854]
- Nr5a1 (Steroidogenic factor 1) induces transcription of [this gene product] [ExTRI, NTNU.Curated, TRRUST, DoRothEA confidence D; PMID 10731122, 12943735, 15666827, 7789992, 8395654, 9099900, 9973254]
- Hnf4a (Hepatocyte nuclear factor 4-alpha) induces transcription of [this gene product] [ARACNe-GTEx, ExTRI, GEREDB, PAZAR, TRRUST, DoRothEA confidence A; PMID 16540586, 18666237, 19467232, 8751713]
- Nr3c1 (Glucocorticoid receptor) induces transcription of [this gene product] [ExTRI, GEREDB, NTNU.Curated; PMID 11093784, 12695351, 14683479, 19702527]
- Esr1 (Estrogen receptor) induces transcription of [this gene product] [ExTRI, HTRIdb; PMID 20079471, 22484313, 18414489]
- Egr1 (Early growth response protein 1) induces transcription of [this gene product] [ExTRI, PAZAR, SIGNOR, TRRUST, DoRothEA confidence A; PMID 18303024, 19467232]
- Ahr induces transcription of [this gene product] [TRRUST, DoRothEA confidence D; PMID 19928584]
- Atf5 (Cyclic AMP-dependent transcription factor ATF-5) induces transcription of [this gene product] [ExTRI, GEREDB, SIGNOR, TRRUST, DoRothEA confidence D; PMID 18332083]
- Cebpa (CCAAT/enhancer-binding protein alpha) induces transcription of [this gene product] [ExTRI, NTNU.Curated, PAZAR, DoRothEA confidence D; PMID 20624854]
- Ctnnb1 (Catenin beta-1) induces transcription of [this gene product] [TFactS; PMID 15471898]
- Foxm1 induces transcription of [this gene product] [ExTRI, NTNU.Curated; PMID 8751713]

Target: Cyp2b23
Identifier: E9Q593